# External stimuli response > temperature > cold response > ICE-CBF cold acclimation transcriptional cascade > transcription factor (ICE1/2)

Organism: Zea mays
Source: MapMan bin assignment (PLAZA 5.0)

Genes assigned to this bin (3):
- LOC103648024 (transcription factor SCREAM2)
- LOC100193144 (uncharacterized LOC100193144)
- LOC103652960 (transcription factor SCREAM2)

Identifier: 26.4.3.4.1
Parent bin: External stimuli response > temperature > cold response > ICE-CBF cold acclimation transcriptional cascade
